# estExt_fgenesh2_pg.C_Chr_110083 targets

Organism: Micromonas sp
Source: PlantRegMap
Method: promoter scan with the factor's binding motif, no further support

Genes with the motif in their promoter (863):
AZW_AZW_PierreAnnot2.00130 AZW_est_cluster_kg.Chr_01__75__3200292:1 AZW_EuGene.0000040392 AZW_EuGene.0100010140 AZW_EuGene.0100010162 AZW_EuGene.0100010422 AZW_EuGene.0100010619 AZW_EuGene.0200010258 AZW_EuGene.0500010441 AZW_EuGene.0900010500 AZW_EuGene.1700010054 AZW_fgenesh2_pg.C_Chr_06000441 AZW_fgenesh2_pm.C_Chr_09000014 AZW_jgi_JGI_CBBB6743.fwd AZW_PierreAnnot_CopG AZW_PierreAnnot_Olm6 AZW_PierreAnnot_PsaO AZW_PierreAnnot_U1snrC AZW_SAR_jgi_JGI_CBBB1601.fwd DRO_EuGene.0100010370 DRO_EuGene.0300010265 DRO_EuGene.1200010294 estExt_fgenesh2_kg.C_Chr_010010 estExt_fgenesh2_kg.C_Chr_010012 estExt_fgenesh2_kg.C_Chr_010034
estExt_fgenesh2_kg.C_Chr_010039 estExt_fgenesh2_kg.C_Chr_010057 estExt_fgenesh2_kg.C_Chr_020027 estExt_fgenesh2_kg.C_Chr_040019 estExt_fgenesh2_kg.C_Chr_040034 estExt_fgenesh2_kg.C_Chr_050006 estExt_fgenesh2_kg.C_Chr_060073 estExt_fgenesh2_kg.C_Chr_070029 estExt_fgenesh2_kg.C_Chr_070035 estExt_fgenesh2_kg.C_Chr_080021 estExt_fgenesh2_kg.C_Chr_090064 estExt_fgenesh2_kg.C_Chr_100012 estExt_fgenesh2_kg.C_Chr_110013 estExt_fgenesh2_kg.C_Chr_110023 estExt_fgenesh2_kg.C_Chr_130008 estExt_fgenesh2_kg.C_Chr_160002 estExt_fgenesh2_pg.C_Chr_010044 estExt_fgenesh2_pg.C_Chr_010115 estExt_fgenesh2_pg.C_Chr_020053 estExt_fgenesh2_pg.C_Chr_020155 estExt_fgenesh2_pg.C_Chr_020461 estExt_fgenesh2_pg.C_Chr_030322 estExt_fgenesh2_pg.C_Chr_030448 estExt_fgenesh2_pg.C_Chr_040158 estExt_fgenesh2_pg.C_Chr_040222
estExt_fgenesh2_pg.C_Chr_040355 estExt_fgenesh2_pg.C_Chr_050239 estExt_fgenesh2_pg.C_Chr_060345 estExt_fgenesh2_pg.C_Chr_060446 estExt_fgenesh2_pg.C_Chr_070241 estExt_fgenesh2_pg.C_Chr_080227 estExt_fgenesh2_pg.C_Chr_080291 estExt_fgenesh2_pg.C_Chr_080303 estExt_fgenesh2_pg.C_Chr_090022 estExt_fgenesh2_pg.C_Chr_090099 estExt_fgenesh2_pg.C_Chr_090267 estExt_fgenesh2_pg.C_Chr_090314 estExt_fgenesh2_pg.C_Chr_090417 estExt_fgenesh2_pg.C_Chr_100069 estExt_fgenesh2_pg.C_Chr_100133 estExt_fgenesh2_pg.C_Chr_100288 estExt_fgenesh2_pg.C_Chr_100323 estExt_fgenesh2_pg.C_Chr_110015 estExt_fgenesh2_pg.C_Chr_110085 estExt_fgenesh2_pg.C_Chr_120081 estExt_fgenesh2_pg.C_Chr_120192 estExt_fgenesh2_pg.C_Chr_120217 estExt_fgenesh2_pg.C_Chr_120316 estExt_fgenesh2_pg.C_Chr_130300 estExt_fgenesh2_pg.C_Chr_140188
estExt_fgenesh2_pg.C_Chr_150095 estExt_fgenesh2_pg.C_Chr_160010 estExt_fgenesh2_pm.C_Chr_010109 estExt_fgenesh2_pm.C_Chr_010126 estExt_fgenesh2_pm.C_Chr_030052 estExt_fgenesh2_pm.C_Chr_060038 estExt_Genewise2.C_Chr_010463 estExt_Genewise2.C_Chr_010528 estExt_Genewise2.C_Chr_010593 estExt_Genewise2.C_Chr_010728 estExt_Genewise2.C_Chr_020042 estExt_Genewise2.C_Chr_021073 estExt_Genewise2.C_Chr_030392 estExt_Genewise2.C_Chr_030703 estExt_Genewise2.C_Chr_030726 estExt_Genewise2.C_Chr_060060 estExt_Genewise2.C_Chr_070355 estExt_Genewise2.C_Chr_080322 estExt_Genewise2.C_Chr_130107 estExt_Genewise2.C_Chr_150355 estExt_Genewise2.C_Chr_160026 estExt_Genewise2.C_Chr_170020 estExt_Genewise2Plus.C_Chr_010077 estExt_Genewise2Plus.C_Chr_010362 estExt_Genewise2Plus.C_Chr_010372
estExt_Genewise2Plus.C_Chr_010508 estExt_Genewise2Plus.C_Chr_010589 estExt_Genewise2Plus.C_Chr_010595 estExt_Genewise2Plus.C_Chr_010624 estExt_Genewise2Plus.C_Chr_010657 estExt_Genewise2Plus.C_Chr_010796 estExt_Genewise2Plus.C_Chr_010879 estExt_Genewise2Plus.C_Chr_010958 estExt_Genewise2Plus.C_Chr_020320 estExt_Genewise2Plus.C_Chr_040890 estExt_Genewise2Plus.C_Chr_050488 estExt_Genewise2Plus.C_Chr_060291 estExt_Genewise2Plus.C_Chr_100450 estExt_Genewise2Plus.C_Chr_110043 estExt_Genewise2Plus.C_Chr_110296 estExt_Genewise2Plus.C_Chr_110516 estExt_Genewise2Plus.C_Chr_110597 estExt_Genewise2Plus.C_Chr_130176 estExt_Genewise2Plus.C_Chr_160264 est_cluster_kg.Chr_01__114__3200752:1 est_cluster_kg.Chr_01__128__3202528:1 est_cluster_kg.Chr_01__151__3202441:2 est_cluster_kg.Chr_01__175__3200280:1 est_cluster_kg.Chr_01__92__3201909:1 est_cluster_kg.Chr_01__96__3202052:2
est_cluster_kg.Chr_02__145__3202381:1 est_cluster_kg.Chr_02__170__3200003:1 est_cluster_kg.Chr_02__192__3201270:1 est_cluster_kg.Chr_02__19__3199868:1 est_cluster_kg.Chr_02__27__3203326:1 est_cluster_kg.Chr_02__47__3199407:1 est_cluster_kg.Chr_03__117__3202914:1 est_cluster_kg.Chr_03__14__3199211:1 est_cluster_kg.Chr_03__172__3199737:1 est_cluster_kg.Chr_03__63__3200775:1 est_cluster_kg.Chr_03__85__3202368:26 est_cluster_kg.Chr_03__99__3201762:1 est_cluster_kg.Chr_04__111__3199617:1 est_cluster_kg.Chr_04__135__3201614:1 est_cluster_kg.Chr_04__165__3200346:1 est_cluster_kg.Chr_04__39__3199910:3 est_cluster_kg.Chr_04__81__3200304:1 est_cluster_kg.Chr_05__140__3201880:1 est_cluster_kg.Chr_05__141__3199369:1 est_cluster_kg.Chr_05__149__3202326:1 est_cluster_kg.Chr_05__24__3202408:1 est_cluster_kg.Chr_05__34__3200949:1 est_cluster_kg.Chr_05__38__3200595:1 est_cluster_kg.Chr_05__59__3201757:1 est_cluster_kg.Chr_05__84__3199662:1
est_cluster_kg.Chr_05__96__3200757:1 est_cluster_kg.Chr_06__142__3199693:1 est_cluster_kg.Chr_06__147__3200864:1 est_cluster_kg.Chr_06__155__3199063:1 est_cluster_kg.Chr_06__49__3200034:1 est_cluster_kg.Chr_06__50__3200015:2 est_cluster_kg.Chr_06__96__3201860:2 est_cluster_kg.Chr_06__97__3200027:1 est_cluster_kg.Chr_06__99__3201099:1 est_cluster_kg.Chr_07__14__3200857:1 est_cluster_kg.Chr_07__155__3200174:1 est_cluster_kg.Chr_07__55__3202291:2 est_cluster_kg.Chr_07__59__3201806:1 est_cluster_kg.Chr_07__66__3199198:1 est_cluster_kg.Chr_07__74__3200260:2 est_cluster_kg.Chr_07__94__3200410:1 est_cluster_kg.Chr_08__43__3200481:1 est_cluster_kg.Chr_08__45__3199102:1 est_cluster_kg.Chr_08__46__3199161:1 est_cluster_kg.Chr_08__58__3201972:1 est_cluster_kg.Chr_08__61__3200288:1 est_cluster_kg.Chr_08__77__3202037:1 est_cluster_kg.Chr_08__7__3199417:1 est_cluster_kg.Chr_08__96__3200885:1 est_cluster_kg.Chr_09__109__3201181:1
est_cluster_kg.Chr_09__115__3201582:2 est_cluster_kg.Chr_09__119__3200327:1 est_cluster_kg.Chr_09__33__3201146:1 est_cluster_kg.Chr_09__79__3201848:1 est_cluster_kg.Chr_10__105__3199673:1 est_cluster_kg.Chr_10__41__3200005:1 est_cluster_kg.Chr_10__42__3201682:1 est_cluster_kg.Chr_10__56__3201816:1 est_cluster_kg.Chr_10__96__3202081:1 est_cluster_kg.Chr_11__110__3199337:1 est_cluster_kg.Chr_11__111__3201837:1 est_cluster_kg.Chr_11__118__3200377:1 est_cluster_kg.Chr_11__20__3200709:1 est_cluster_kg.Chr_11__22__3200215:1 est_cluster_kg.Chr_11__28__3200531:1 est_cluster_kg.Chr_11__66__3201020:1 est_cluster_kg.Chr_11__75__3202024:1 est_cluster_kg.Chr_11__81__3200363:2 est_cluster_kg.Chr_12__11__3201351:1 est_cluster_kg.Chr_12__30__3201995:1 est_cluster_kg.Chr_12__8__3199992:1 est_cluster_kg.Chr_13__14__3200952:1 est_cluster_kg.Chr_13__57__3199858:1 est_cluster_kg.Chr_13__9__3200081:2 est_cluster_kg.Chr_14__33__3201296:1
est_cluster_kg.Chr_14__89__3202505:2 est_cluster_kg.Chr_14__93__3200437:1 est_cluster_kg.Chr_15__40__3201612:1 est_cluster_kg.Chr_15__42__3202985:1 est_cluster_kg.Chr_16__31__3201681:1 est_cluster_kg.Chr_17__13__3201820:2 est_orfs.Chr_01_1055_3200623:1 est_orfs.Chr_01_1195_3200096:1 est_orfs.Chr_01_1226_3200006:1 est_orfs.Chr_01_1377_3199626:1 est_orfs.Chr_01_1378_3200185:3 est_orfs.Chr_01_1396_3202779:2 est_orfs.Chr_01_1423_3200108:2 est_orfs.Chr_01_1437_3199295:2 est_orfs.Chr_01_1443_3201963:5 est_orfs.Chr_01_1457_3199915:4 est_orfs.Chr_01_1483_3199645:1 est_orfs.Chr_01_1563_3200090:1 est_orfs.Chr_01_1570_3201513:4 est_orfs.Chr_01_1573_3201513:2 est_orfs.Chr_01_1617_3202708:1 est_orfs.Chr_01_1625_3199199:1 est_orfs.Chr_01_1639_3201476:1 est_orfs.Chr_01_1674_3200483:2 est_orfs.Chr_01_1692_3200138:1
est_orfs.Chr_01_1703_3199579:1 est_orfs.Chr_01_1704_3202014:1 est_orfs.Chr_01_1742_3199652:2 est_orfs.Chr_01_1753_3203171:1 est_orfs.Chr_02_3974_3200654:1 est_orfs.Chr_03_2094_3199765:1 est_orfs.Chr_04_2617_3202012:1 est_orfs.Chr_04_2671_3202436:1 est_orfs.Chr_04_2783_3203127:1 est_orfs.Chr_05_267_3199492:1 est_orfs.Chr_05_28_3201763:1 est_orfs.Chr_05_294_3201586:1 est_orfs.Chr_06_4196_3201018:1 est_orfs.Chr_06_4368_3200040:1 est_orfs.Chr_07_872_3200126:1 est_orfs.Chr_08_2880_3200399:1 est_orfs.Chr_08_2987_3200208:1 est_orfs.Chr_08_3018_3201704:1 est_orfs.Chr_08_3033_3199792:1 est_orfs.Chr_09_492_3203235:2 est_orfs.Chr_11_3384_3202402:1 est_orfs.Chr_12_2387_3200023:1 est_orfs.Chr_12_2398_3200767:1 est_orfs.Chr_14_1869_3201215:1 est_orfs.Chr_17_3065_3199710:1
est_orfs.Chr_17_3089_3203204:1 est_orfs.Chr_17_3094_3201384:1 est_orfs.Chr_17_3101_3201568:1 est_orfs.Chr_17_3104_3199124:3 est_orfs.Chr_17_3106_3202996:1 est_orfs.Chr_17_3110_3202943:2 est_orfs.Chr_17_3114_3199660:1 EuGene.0100010025 EuGene.0100010034 EuGene.0100010035 EuGene.0100010058 EuGene.0100010081 EuGene.0100010090 EuGene.0100010118 EuGene.0100010147 EuGene.0100010160 EuGene.0100010161 EuGene.0100010173 EuGene.0100010182 EuGene.0100010211 EuGene.0100010214 EuGene.0100010219 EuGene.0100010224 EuGene.0100010259 EuGene.0100010265
EuGene.0100010266 EuGene.0100010276 EuGene.0100010289 EuGene.0100010295 EuGene.0100010324 EuGene.0100010331 EuGene.0100010357 EuGene.0100010359 EuGene.0100010414 EuGene.0100010419 EuGene.0100010444 EuGene.0100010458 EuGene.0100010484 EuGene.0100010485 EuGene.0100010511 EuGene.0100010527 EuGene.0100010533 EuGene.0100010549 EuGene.0100010552 EuGene.0100010575 EuGene.0100010578 EuGene.0100010591 EuGene.0100010609 EuGene.0100010618 EuGene.0100010622
EuGene.0100010648 EuGene.0100010654 EuGene.0100010659 EuGene.0100010676 EuGene.0100010677 EuGene.0100010686 EuGene.0100010690 EuGene.0100010693 EuGene.0100010694 EuGene.0100010723 EuGene.0100010738 EuGene.0100010741 EuGene.0100010745 EuGene.0100010821 EuGene.0100010833 EuGene.0100010838 EuGene.0100010839 EuGene.0200010088 EuGene.0200010099 EuGene.0200010100 EuGene.0200010108 EuGene.0200010109 EuGene.0200010115 EuGene.0200010124 EuGene.0200010204
EuGene.0200010235 EuGene.0200010236 EuGene.0200010244 EuGene.0200010245 EuGene.0200010319 EuGene.0200010474 EuGene.0200010487 EuGene.0200010488 EuGene.0200010519 EuGene.0200010560 EuGene.0200010586 EuGene.0200010595 EuGene.0200010619 EuGene.0200010669 EuGene.0200010685 EuGene.0200010726 EuGene.0200010767 EuGene.0200010846 EuGene.0200010855 EuGene.0200010883 EuGene.0200010930 EuGene.0300010056 EuGene.0300010068 EuGene.0300010075 EuGene.0300010093
EuGene.0300010094 EuGene.0300010110 EuGene.0300010113 EuGene.0300010170 EuGene.0300010188 EuGene.0300010199 EuGene.0300010212 EuGene.0300010213 EuGene.0300010218 EuGene.0300010266 EuGene.0300010333 EuGene.0300010354 EuGene.0300010373 EuGene.0300010444 EuGene.0300010536 EuGene.0300010539 EuGene.0300010576 EuGene.0300010610 EuGene.0300010670 EuGene.0300010708 EuGene.0300010745 EuGene.0300010777 EuGene.0300010798 EuGene.0300010806 EuGene.0300010815
EuGene.0300010843 EuGene.0300010846 EuGene.0300010847 EuGene.0300010853 EuGene.0300010854 EuGene.0300010868 EuGene.0400010005 EuGene.0400010028 EuGene.0400010034 EuGene.0400010066 EuGene.0400010075 EuGene.0400010076 EuGene.0400010077 EuGene.0400010104 EuGene.0400010198 EuGene.0400010209 EuGene.0400010210 EuGene.0400010211 EuGene.0400010217 EuGene.0400010219 EuGene.0400010220 EuGene.0400010262 EuGene.0400010270 EuGene.0400010279 EuGene.0400010290
EuGene.0400010296 EuGene.0400010297 EuGene.0400010330 EuGene.0400010394 EuGene.0400010406 EuGene.0400010462 EuGene.0400010478 EuGene.0400010559 EuGene.0400010600 EuGene.0400010620 EuGene.0500010022 EuGene.0500010023 EuGene.0500010055 EuGene.0500010081 EuGene.0500010082 EuGene.0500010271 EuGene.0500010307 EuGene.0500010344 EuGene.0500010345 EuGene.0500010407 EuGene.0500010408 EuGene.0500010421 EuGene.0500010436 EuGene.0500010437 EuGene.0500010592
EuGene.0500010608 EuGene.0500010618 EuGene.0500010647 EuGene.0600010005 EuGene.0600010016 EuGene.0600010100 EuGene.0600010101 EuGene.0600010103 EuGene.0600010120 EuGene.0600010207 EuGene.0600010217 EuGene.0600010221 EuGene.0600010222 EuGene.0600010286 EuGene.0600010339 EuGene.0600010353 EuGene.0600010386 EuGene.0600010482 EuGene.0600010520 EuGene.0600010570 EuGene.0600010574 EuGene.0600010577 EuGene.0600010586 EuGene.0600010596 EuGene.0600010597
EuGene.0600010677 EuGene.0600010694 EuGene.0600010699 EuGene.0700010085 EuGene.0700010102 EuGene.0700010103 EuGene.0700010168 EuGene.0700010192 EuGene.0700010193 EuGene.0700010232 EuGene.0700010236 EuGene.0700010255 EuGene.0700010264 EuGene.0700010266 EuGene.0700010280 EuGene.0700010328 EuGene.0700010342 EuGene.0700010385 EuGene.0700010398 EuGene.0700010455 EuGene.0700010456 EuGene.0700010465 EuGene.0700010570 EuGene.0700010571 EuGene.0700010612
EuGene.0700010624 EuGene.0700010664 EuGene.0700010710 EuGene.0800010009 EuGene.0800010039 EuGene.0800010040 EuGene.0800010061 EuGene.0800010083 EuGene.0800010084 EuGene.0800010097 EuGene.0800010111 EuGene.0800010118 EuGene.0800010119 EuGene.0800010120 EuGene.0800010205 EuGene.0800010206 EuGene.0800010224 EuGene.0800010252 EuGene.0800010253 EuGene.0800010293 EuGene.0800010308 EuGene.0800010348 EuGene.0800010349 EuGene.0800010362 EuGene.0800010421
EuGene.0800010423 EuGene.0800010494 EuGene.0800010508 EuGene.0800010525 EuGene.0800010549 EuGene.0800010576 EuGene.0800010577 EuGene.0900010004 EuGene.0900010012 EuGene.0900010018 EuGene.0900010030 EuGene.0900010086 EuGene.0900010108 EuGene.0900010131 EuGene.0900010137 EuGene.0900010149 EuGene.0900010190 EuGene.0900010239 EuGene.0900010242 EuGene.0900010243 EuGene.0900010262 EuGene.0900010294 EuGene.0900010389 EuGene.0900010419 EuGene.0900010420
EuGene.0900010438 EuGene.0900010439 EuGene.0900010473 EuGene.0900010499 EuGene.0900010505 EuGene.0900010542 EuGene.0900010545 EuGene.0900010601 EuGene.0900010621 EuGene.0900010637 EuGene.1000010048 EuGene.1000010099 EuGene.1000010100 EuGene.1000010156 EuGene.1000010157 EuGene.1000010267 EuGene.1000010401 EuGene.1000010407 EuGene.1000010419 EuGene.1000010439 EuGene.1000010477 EuGene.1000010510 EuGene.1000010511 EuGene.1100010055 EuGene.1100010085
EuGene.1100010086 EuGene.1100010093 EuGene.1100010173 EuGene.1100010310 EuGene.1100010327 EuGene.1100010328 EuGene.1100010330 EuGene.1100010334 EuGene.1100010336 EuGene.1100010369 EuGene.1100010387 EuGene.1100010405 EuGene.1100010406 EuGene.1100010426 EuGene.1100010441 EuGene.1100010456 EuGene.1100010495 EuGene.1100010546 EuGene.1100010578 EuGene.1100010579 EuGene.1100010600 EuGene.1200010036 EuGene.1200010047 EuGene.1200010061 EuGene.1200010062
EuGene.1200010066 EuGene.1200010079 EuGene.1200010082 EuGene.1200010158 EuGene.1200010227 EuGene.1200010239 EuGene.1200010247 EuGene.1200010248 EuGene.1200010250 EuGene.1200010277 EuGene.1200010293 EuGene.1200010386 EuGene.1200010473 EuGene.1200010474 EuGene.1300010011 EuGene.1300010023 EuGene.1300010094 EuGene.1300010098 EuGene.1300010111 EuGene.1300010112 EuGene.1300010161 EuGene.1300010162 EuGene.1300010265 EuGene.1300010309 EuGene.1300010310
EuGene.1300010311 EuGene.1300010394 EuGene.1300010425 EuGene.1300010437 EuGene.1400010083 EuGene.1400010100 EuGene.1400010128 EuGene.1400010143 EuGene.1400010185 EuGene.1400010228 EuGene.1400010229 EuGene.1400010233 EuGene.1400010241 EuGene.1400010306 EuGene.1400010309 EuGene.1400010367 EuGene.1400010378 EuGene.1400010389 EuGene.1400010399 EuGene.1500010064 EuGene.1500010065 EuGene.1500010122 EuGene.1500010123 EuGene.1500010134 EuGene.1500010140
EuGene.1500010153 EuGene.1500010191 EuGene.1500010219 EuGene.1500010240 EuGene.1500010250 EuGene.1500010253 EuGene.1500010269 EuGene.1500010276 EuGene.1500010292 EuGene.1500010293 EuGene.1500010320 EuGene.1500010321 EuGene.1500010323 EuGene.1500010353 EuGene.1600010019 EuGene.1600010214 EuGene.1600010269 EuGene.1600010289 EuGene.1700010003 EuGene.1700010023 EuGene.1700010027 EuGene.1700010033 EuGene.1700010034 EuGene.1700010035 EuGene.1700010047
EuGene.1700010048 EuGene.1700010065 EuGene.1700010069 EuGene.1700010073 EuGene.1700010092 EuGene.1700010096 e_gw2.01.1120.1 e_gw2.01.1121.1 e_gw2.01.113.1 e_gw2.01.477.1 e_gw2.01.499.1 e_gw2.01.500.1 e_gw2.01.507.1 e_gw2.01.517.1 e_gw2.01.675.1 e_gw2.02.422.1 e_gw2.02.572.1 e_gw2.03.387.1 e_gw2.03.442.1 e_gw2.03.659.1 e_gw2.03.831.1 e_gw2.04.341.1 e_gw2.04.433.1 e_gw2.04.510.1 e_gw2.04.570.1
e_gw2.04.694.1 e_gw2.04.928.1 e_gw2.05.219.1 e_gw2.05.298.1 e_gw2.05.407.1 e_gw2.06.223.1 e_gw2.06.248.1 e_gw2.06.404.1 e_gw2.06.418.1 e_gw2.06.502.1 e_gw2.06.565.1 e_gw2.07.522.1 e_gw2.07.55.1 e_gw2.08.628.1 e_gw2.09.167.1 e_gw2.09.239.1 e_gw2.10.14.1 e_gw2.10.521.1 e_gw2.11.41.1 e_gw2.11.56.1 e_gw2.11.657.1 e_gw2.12.608.1 e_gw2.13.68.1 e_gw2.14.26.1 e_gw2.14.271.1
e_gw2.15.115.1 e_gw2.16.28.1 e_gw2.17.16.1 e_gw2.17.35.1 fgenesh2_kg.C_Chr_01000047 fgenesh2_kg.C_Chr_09000079 fgenesh2_kg.C_Chr_10000009 fgenesh2_kg.C_Chr_10000014 fgenesh2_kg.C_Chr_11000018 fgenesh2_kg.C_Chr_12000010 fgenesh2_kg.C_Chr_14000014 fgenesh2_kg.C_Chr_15000011 fgenesh2_kg.C_Chr_15000014 fgenesh2_pg.C_Chr_01000051 fgenesh2_pg.C_Chr_01000128 fgenesh2_pg.C_Chr_01000129 fgenesh2_pg.C_Chr_02000074 fgenesh2_pg.C_Chr_02000119 fgenesh2_pg.C_Chr_02000131 fgenesh2_pg.C_Chr_02000139 fgenesh2_pg.C_Chr_02000316 fgenesh2_pg.C_Chr_02000328 fgenesh2_pg.C_Chr_02000333 fgenesh2_pg.C_Chr_02000428 fgenesh2_pg.C_Chr_02000550
fgenesh2_pg.C_Chr_03000001 fgenesh2_pg.C_Chr_03000004 fgenesh2_pg.C_Chr_03000218 fgenesh2_pg.C_Chr_03000303 fgenesh2_pg.C_Chr_03000334 fgenesh2_pg.C_Chr_03000371 fgenesh2_pg.C_Chr_03000495 fgenesh2_pg.C_Chr_04000096 fgenesh2_pg.C_Chr_04000098 fgenesh2_pg.C_Chr_04000231 fgenesh2_pg.C_Chr_05000033 fgenesh2_pg.C_Chr_05000221 fgenesh2_pg.C_Chr_05000240 fgenesh2_pg.C_Chr_05000241 fgenesh2_pg.C_Chr_05000282 fgenesh2_pg.C_Chr_05000418 fgenesh2_pg.C_Chr_05000441 fgenesh2_pg.C_Chr_06000125 fgenesh2_pg.C_Chr_06000248 fgenesh2_pg.C_Chr_06000250 fgenesh2_pg.C_Chr_06000301 fgenesh2_pg.C_Chr_06000456 fgenesh2_pg.C_Chr_06000457 fgenesh2_pg.C_Chr_07000170 fgenesh2_pg.C_Chr_07000384
fgenesh2_pg.C_Chr_07000386 fgenesh2_pg.C_Chr_07000416 fgenesh2_pg.C_Chr_08000153 fgenesh2_pg.C_Chr_08000212 fgenesh2_pg.C_Chr_08000294 fgenesh2_pg.C_Chr_08000349 fgenesh2_pg.C_Chr_09000005 fgenesh2_pg.C_Chr_09000020 fgenesh2_pg.C_Chr_09000089 fgenesh2_pg.C_Chr_09000150 fgenesh2_pg.C_Chr_10000044 fgenesh2_pg.C_Chr_10000092 fgenesh2_pg.C_Chr_10000140 fgenesh2_pg.C_Chr_10000155 fgenesh2_pg.C_Chr_10000198 fgenesh2_pg.C_Chr_10000261 fgenesh2_pg.C_Chr_11000012 fgenesh2_pg.C_Chr_11000057 fgenesh2_pg.C_Chr_11000199 fgenesh2_pg.C_Chr_11000236 fgenesh2_pg.C_Chr_11000299 fgenesh2_pg.C_Chr_11000307 fgenesh2_pg.C_Chr_11000308 fgenesh2_pg.C_Chr_11000391 fgenesh2_pg.C_Chr_12000047
fgenesh2_pg.C_Chr_12000220 fgenesh2_pg.C_Chr_13000008 fgenesh2_pg.C_Chr_13000137 fgenesh2_pg.C_Chr_14000069 fgenesh2_pg.C_Chr_14000180 fgenesh2_pg.C_Chr_14000251 fgenesh2_pg.C_Chr_15000187 fgenesh2_pg.C_Chr_15000214 fgenesh2_pg.C_Chr_16000009 fgenesh2_pg.C_Chr_16000179 fgenesh2_pm.C_Chr_01000084 fgenesh2_pm.C_Chr_01000115 fgenesh2_pm.C_Chr_03000085 fgenesh2_pm.C_Chr_04000028 fgenesh2_pm.C_Chr_05000054 fgenesh2_pm.C_Chr_06000122 fgenesh2_pm.C_Chr_08000018 fgenesh2_pm.C_Chr_10000079 fgenesh2_pm.C_Chr_13000052 fgenesh2_pm.C_Chr_14000004 gw2.01.579.1 gw2.02.1011.1 gw2.02.964.1 gw2.02.988.1 gw2.03.463.1
gw2.03.732.1 gw2.03.840.1 gw2.04.292.1 gw2.04.300.1 gw2.04.409.1 gw2.05.651.1 gw2.05.934.1 gw2.06.220.1 gw2.06.230.1 gw2.07.136.1 gw2.07.242.1 gw2.07.374.1 gw2.08.382.1 gw2.08.481.1 gw2.09.724.1 gw2.10.313.1 gw2.10.591.1 gw2.10.79.1 gw2.11.423.1 gw2.12.275.1 gw2.12.333.1 gw2.12.369.1 gw2.12.539.1 gw2.13.562.1 gw2.15.258.1
MAE_estExt_Genewise2.C_Chr_010361 MSI_AZW_PierreAnnot2.00121 MSI_estExt_fgenesh2_pg.C_Chr_100036 MSI_est_orfs.Chr_01_1131_3201953:1 MSI_EuGene.0100010122 MSI_EuGene.0100010219 MSI_EuGene.0100010273 MSI_EuGene.0100010281 MSI_EuGene.0100010282 MSI_EuGene.0300010817 MSI_fgenesh2_pg.C_Chr_10000300 MSI_PierreAnnot2.00044 MSI_PierreAnnot2.00120 MSI_PierreAnnot2.00138 MSI_PVO_195820 PierreAnnot2.00012 PierreAnnot2.00036 PierreAnnot2.00040 PierreAnnot2.00092 PierreAnnot2.00095 PierreAnnot2.00114 PierreAnnot2.00125 PierreAnnot_Aah PierreAnnot_Ap2B PierreAnnot_Bop1
PierreAnnot_ClpP1 PierreAnnot_Cog4 PierreAnnot_CycT1 PierreAnnot_Dxs PierreAnnot_His8 PierreAnnot_LypA PierreAnnot_Syt1 PierreAnnot_Tho2 PierreAnnot_UhpC PierreAnnot_VaoD POU_EuGene.0200010428 POU_POU_fgenesh2_kg.C_Chr_01000050 SAR_estExt_fgenesh2_kg.C_Chr_130003
